Organism: Streptomyces zhaozhouensis. Proteins placed by automatic annotation (unreviewed entries).

Sub-pathway: menaquinol from 1,4-dihydroxy-2-naphthoate
Step 2 of 2: demethylmenaquinone methyltransferase (EC 2.1.1.163). Genes: menG (SAMN06297387_11949, A0A286E1F1)
  a 2-demethylmenaquinol + S-adenosyl-L-methionine = a menaquinol + S-adenosyl-L-homocysteine + H(+) [RHEA:42640]

Not placed at a step:
Member: futalosine hydrolase (EC 3.2.2.26). Genes: mqnB (SAMN06297387_12475, A0A286E5F3)
  futalosine + H2O = dehypoxanthine futalosine + hypoxanthine [RHEA:25904]
Member: aminodeoxyfutalosine synthase (EC 2.5.1.120). Genes: mqnE (SAMN06297387_12418, A0A286E4W3)
  3-[(1-carboxyvinyl)-oxy]benzoate + S-adenosyl-L-methionine + H2O = 6-amino-6-deoxyfutalosine + hydrogencarbonate + L-methionine + H(+) [RHEA:33075]
Member: cyclic dehypoxanthinyl futalosine synthase (EC 1.21.98.1). Genes: mqnC (SAMN06297387_12427, A0A286E507)
  dehypoxanthine futalosine + S-adenosyl-L-methionine = cyclic dehypoxanthinylfutalosinate + 5'-deoxyadenosine + L-methionine + H(+) [RHEA:33083]
Member: 5,8-dihydroxy-2-naphthoate synthase (EC 4.1.99.29). Genes: mqnD (SAMN06297387_12474, A0A286E5F2)
  cyclic dehypoxanthinylfutalosinate = 1,4-dihydroxy-6-naphthoate + dihydroxyacetone [RHEA:33087]
Member: chorismate dehydratase (EC 4.2.1.151). Genes: mqnA (SAMN06297387_12425, A0A286E523)
  chorismate = 3-[(1-carboxyvinyl)-oxy]benzoate + H2O [RHEA:40051]

Pathway: menaquinone biosynthesis (quinol/quinone metabolism) in Streptomyces zhaozhouensis.
